Organism: Lotus japonicus
Source: MapMan bin assignment (MapMan store resource 543)

Genes assigned to this bin (1):
- lotjagi4g1v0332800

MapMan bin: RNA biosynthesis > RNA polymerase II-dependent transcription > RNA polymerase-II assembly and nuclear import > nuclear import factor (GPN1/QQT2)
Identifier: 15.3.1.3
Parent bin: RNA biosynthesis > RNA polymerase II-dependent transcription > RNA polymerase-II assembly and nuclear import
